Ribosome 30S subunit in Enterobacter cloacae sub cloacae ATCC 13047

Genome GCF_000025565.1 (Gammaproteobacteria); 21 of 21 orthologous groups present.

- RpsA, Ribosomal protein S1 (COG0539): ECL_RS13475 (WP_008499966.1, 557 aa)
- RpsB, Ribosomal protein S2 (COG0052): ECL_RS04695 (WP_013095653.1, 241 aa)
- RpsC, Ribosomal protein S3 (COG0092): ECL_04691 (WP_000529945.1, 233 aa)
- RpsD, Ribosomal protein S4 or related protein (COG0522): ECL_RS23335 (WP_003863314.1, 206 aa)
- RpsE, Ribosomal protein S5 (COG0098): ECL_RS23370 (WP_003863299.1, 166 aa)
- RpsF, Ribosomal protein S6 (COG0360): ECL_RS02855 (WP_003856034.1, 131 aa)
- RpsG, Ribosomal protein S7 (COG0049): ECL_RS23495 (WP_003861706.1, 156 aa)
- RpsH, Ribosomal protein S8 (COG0096): ECL_RS23385 (WP_013099025.1, 130 aa)
- RpsI, Ribosomal protein S9 (COG0103): ECL_04611 (WP_000829818.1, 130 aa)
- RpsJ, Ribosomal protein S10 (COG0051): ECL_RS23460 (WP_001181005.1, 103 aa)
- RpsK, Ribosomal protein S11 (COG0100): ECL_RS23340 (WP_003031137.1, 129 aa)
- RpsL, Ribosomal protein S12 (COG0048): ECL_RS23500 (WP_001319024.1, 124 aa)
- RpsM, Ribosomal protein S13 (COG0099): ECL_RS23345 (WP_013099021.1, 118 aa)
- RpsN, Ribosomal protein S14 (COG0199): ECL_RS23390 (WP_013099026.1, 101 aa)
- RpsO, Ribosomal protein S15P/S13E (COG0184): ECL_RS22675 (WP_013098914.1, 89 aa)
- RpsP, Ribosomal protein S16 (COG0228): ECL_RS19660 (WP_003863133.1, 82 aa)
- RpsQ, Ribosomal protein S17 (COG0186): ECL_04688 (WP_008503489.1, 84 aa)
- RpsR, Ribosomal protein S18 (COG0238): ECL_00596 (WP_000135199.1, 75 aa)
- RpsS, Ribosomal protein S19 (COG0185): ECL_RS23435 (WP_001138117.1, 92 aa)
- RpsT, Ribosomal protein S20 (COG0268): ECL_00831 (WP_006173962.1, 61 aa)
- RpsU, Ribosomal protein S21 (COG0828): ECL_04397 (WP_001144069.1, 71 aa)
